Vitamin B2 metabolism in Capnocytophaga leadbetteri DSM 22902
Subsystem of AGORA2 Capnocytophaga leadbetteri DSM 22902, a genome-scale metabolic model of Capnocytophaga leadbetteri DSM 22902, version 2.01. It holds 12 reactions and 9 genes.

1. 3,4-Dihydroxy-2-butanone-4-phosphate synthase (DB4PS), EC 4.1.99.12
   D-ribulose 5-phosphate(2-) => 3,4-dihydroxy-2-butanone 4-phosphate + Formate + proton  (cytosol)
   Genes: ribB and ribB

2. riboflavin synthase (RBFSa), EC 2.5.1.9
   4-(1-D-Ribitylamino)-5-aminouracil + 3,4-dihydroxy-2-butanone 4-phosphate => 6,7-Dimethyl-8-(1-D-ribityl)lumazine + 2 Water + hydrogenphosphate  (cytosol)
   Genes: ribH

3. riboflavin synthase (RBFSb), EC 2.5.1.9
   2 6,7-Dimethyl-8-(1-D-ribityl)lumazine => 4-(1-D-Ribitylamino)-5-aminouracil + Riboflavin  (cytosol)
   Genes: C8P65_RS04585

4. Riboflavin Kinase (RBFK), EC 2.7.1.26
   ATP + Riboflavin => ADP + FMN + proton  (cytosol)
   Genes: C8P65_RS03255 and C8P65_RS03255

5. FMN Adenylyltransferase (FMNAT), EC 2.7.7.2
   ATP + FMN + proton => Flavin adenine dinucleotide oxidized + Diphosphate  (cytosol)
   Genes: C8P65_RS03255 and C8P65_RS03255

6. Ferroxidase (FERO), EC 1.16.3.1
   4 Fe2+ + 4 proton + O2 => 4 Fe3+ + 2 Water  (cytosol)
   Genes: C8P65_RS04305

7. GTP cyclohydrolase II (GTPCII), EC 3.5.4.25
   GTP + 3 Water => 2,5-Diamino-6-hydroxy-4-(5-phosphoribosylamino)-pyrimidine + Formate + 2 proton + Diphosphate  (cytosol)
   Genes: ribB

8. diaminohydroxyphosphoribosylaminopyrimidine deaminase (DHPPDA), EC 3.5.4.26
   2,5-Diamino-6-hydroxy-4-(5-phosphoribosylamino)-pyrimidine + Water + proton => 5-Amino-6-(5-phosphoribosylamino)uracil + Ammonium  (cytosol)
   Genes: ribD and ribD

9. 5-amino-6-(5-phosphoribosylamino)uracil reductase (APRAUR), EC 1.1.1.193
   5-Amino-6-(5-phosphoribosylamino)uracil + proton + Nicotinamide adenine dinucleotide phosphate - reduced => 5-Amino-6-(5-phosphoribitylamino)uracil + Nicotinamide adenine dinucleotide phosphate  (cytosol)
   Genes: ribD

10. pyrimidine phosphatase (PMDPHT), EC 3.1.3.-
   5-Amino-6-(5-phosphoribitylamino)uracil + Water => 4-(1-D-Ribitylamino)-5-aminouracil + hydrogenphosphate  (cytosol)

11. GTP diphosphokinase (GTPDPK), EC 2.7.6.5
   ATP + GTP => AMP + Guanosine 3-diphosphate 5-triphosphate + proton  (cytosol)
   Genes: C8P65_RS06305

12. 5-Nucleotidase (dTMP) (NTD5_a), EC 3.1.3.35, 3.1.3.5, 3.1.3.89
   Water + NMN => hydrogenphosphate + N-Ribosylnicotinamide  (cytosol)
   Genes: C8P65_RS08150 or C8P65_RS08155

Genes: ribD, ribB, C8P65_RS04305, C8P65_RS03255, C8P65_RS06305, C8P65_RS08150, C8P65_RS08155, ribH, C8P65_RS04585